5-phospho-alpha-D-ribose 1-diphosphate biosynthesis in Nitrolancea hollandica Lb

Class: Metabolic intermediate biosynthesis. Proteins placed by automatic annotation (unreviewed entries).

Sub-pathway: 5-phospho-alpha-D-ribose 1-diphosphate from D-ribose 5-phosphate (route I)
Step 1 of 1: ribose-phosphate diphosphokinase (EC 2.7.6.1). Genes: prs (NITHO_3630004, I4EIT6)
  D-ribose 5-phosphate + ATP = 5-phospho-alpha-D-ribose 1-diphosphate + AMP + H(+) [RHEA:15609]
